EMBL GEMs Enterococcus haemoperoxidus ATCC BAA 382: Murein Biosynthesis
Organism: Enterococcus haemoperoxidus ATCC BAA 382
3 reactions and 4 genes.
The model file names no subsystems; reactions are grouped by the subsystem or pathway that their identifiers have in BiGG, VMH, KEGG or MetaCyc, so a group may be only a fragment of its pathway.

- H2O + Two linked disacharide pentapeptide and tripeptide murein units (uncrosslinked, middle of chain) → D-Alanine + Two linked disacharide tetrapeptide and tripeptide murein units (uncrosslinked, middle of chain) in the periplasm. Murein D,D-carboxypeptidase (murein5p3p) (periplasm) (EC 3.4.16.4), encoded by WP_010761910.1.
- 2 Undecaprenyl-diphospho-N-acetylmuramoyl-(N-acetylglucosamine)-L-ala-D-glu-meso-2,6-diaminopimeloyl-D-ala-D-ala [cytosol] → 2 H+ [cytosol] + 2 Undecaprenyl diphosphate [cytosol] + Two linked disacharide pentapeptide murein units (uncrosslinked, middle of chain) [periplasm]. Murein polymerizing transglycosylase, encoded by WP_010762382.1 or WP_010762858.1.
- Two linked disacharide pentapeptide murein units (uncrosslinked, middle of chain) → D-Alanyl-D-alanine + Two disacharide linked murein units, pentapeptide corsslinked tripeptide (A2pm->A2pm) (middle of chain) in the periplasm. Murein crosslinking transpeptidase 1B:(A2pm->A2pm) (periplasm), encoded by WP_010761108.1.